Pentose phosphate pathway - Aquimarina muelleri
KEGG pathway amue00030
Organism: Aquimarina muelleri (Prokaryotes > Bacteria > Bacteroidota > Aquimarina)
Genes are placed on KEGG's reference pathway by orthology. The organism may not use every step.
Only part of this genome's gene assignments is listed here.
Class: Metabolism > Carbohydrate metabolism

## Reactions
- D-Ribulose 5-phosphate <=> D-Ribose 5-phosphate. D-Ribose 5-phosphate <=> D-Ribulose 5-phosphate (R01056, EC 5.3.1.6). Catalysed by ribose 5-phosphate isomerase B: rpiB (ACSTS3_17800).
- Sedoheptulose 7-phosphate + D-Glyceraldehyde 3-phosphate <=> D-Erythrose 4-phosphate + D-Fructose 6-phosphate (R08575, EC 2.2.1.2). Catalysed by transaldolase: fsa (ACSTS3_08520).
- D-Fructose 6-phosphate <=> alpha-D-Glucose 6-phosphate. alpha-D-Glucose 6-phosphate <=> D-Fructose 6-phosphate (R13199, EC 5.3.1.9). Catalysed by glucose-6-phosphate isomerase: pgi (ACSTS3_18805).
- alpha-D-Glucose 6-phosphate <=> beta-D-Glucose 6-phosphate (R02739, EC 5.3.1.9). Catalysed by glucose-6-phosphate isomerase: pgi.
- D-Fructose 6-phosphate => D-Fructose 1,6-bisphosphate. ATP + D-Fructose 6-phosphate <=> ADP + D-Fructose 1,6-bisphosphate (R00756, EC 2.7.1.11). Catalysed by 6-phosphofructokinase 1: pfkA (ACSTS3_03845), pfkA (ACSTS3_07800).
- D-Ribose 5-phosphate <=> 5-Phospho-alpha-D-ribose 1-diphosphate. ATP + D-Ribose 5-phosphate <=> AMP + 5-Phospho-alpha-D-ribose 1-diphosphate (R01049, EC 2.7.6.1). Catalysed by ribose-phosphate pyrophosphokinase: prs (ACSTS3_06350).
- D-Fructose 1,6-bisphosphate => D-Fructose 6-phosphate. D-Fructose 1,6-bisphosphate + H2O <=> D-Fructose 6-phosphate + Orthophosphate (R00762, EC 3.1.3.11). Catalysed by fructose-1,6-bisphosphatase I: fbp (ACSTS3_16135).
- alpha-D-Glucose 6-phosphate <=> beta-D-Fructose 6-phosphate (R02740, EC 5.3.1.9). Catalysed by glucose-6-phosphate isomerase: pgi.

## Modules complete in this genome
- PRPP biosynthesis, ribose-5P => PRPP (M00005)
- Pentose phosphate pathway, non-oxidative phase, fructose-6P => ribose-5P (M00007)
